Polypeptide chain elongation in Desulfonatronum thiosulfatophilum

Class: Protein biosynthesis. Proteins placed by automatic annotation (unreviewed entries).

Other members. Genes: efp (SAMN05660653_02337, A0A1G6DR75)
